Thymidylate biosynthesis in Altererythrobacter epoxidivorans CGMCC 1.7731

Genome GCF_001281485.1 (Alphaproteobacteria); 5 of 7 orthologous groups present.

- NrdD, Anaerobic ribonucleoside-triphosphate reductase (COG1328; EC 1.1.98.6): AMC99_RS00595 (WP_083440018.1, 673 aa)
- Dcd, dCTP deaminase (COG0717; EC 3.5.4.13): AMC99_RS11065 (WP_061926535.1, 184 aa)
- Dut, dUTP pyrophosphatase (dUTPase) (COG0756; EC 3.6.1.23): AMC99_RS01205 (WP_061921733.1, 152 aa)
- ThyA, Thymidylate synthase (COG0207; EC 2.1.1.45): AMC99_RS04725 (WP_061927720.1, 322 aa)
- Tmk, Thymidylate kinase (COG0125; EC 2.7.4.9): AMC99_RS05735 (WP_157058264.1, 211 aa)
Not found in this genome: Dut2 (COG4508), ThyX (COG1351)
